Phosphatidylethanolamine biosynthesis in Habropoda laboriosa

Class: Phospholipid metabolism. Proteins placed by automatic annotation (unreviewed entries).

Other members. Genes: WH47_04335 (A0A0L7QR80), WH47_03878 (A0A0L7QWT2)
